Pathway: Nucleotide excision repair - Sulfurimicrobium lacus skT11
KEGG pathway slac03420
Organism: Sulfurimicrobium lacus skT11 (Prokaryotes > Bacteria > Betaproteobacteria > Sulfurimicrobium)
The steps and any description are KEGG's general ones. This genome's genes are matched to them by orthology.
Only part of this genome's gene assignments is listed here.
Class: Genetic Information Processing > Replication and repair

Nucleotide excision repair (NER) is a mechanism to recognize and repair bulky DNA damage caused by compounds, environmental carcinogens, and exposure to UV-light. In humans hereditary defects in the NER pathway are linked to at least three diseases: xeroderma pigmentosum (XP), Cockayne syndrome (CS), and trichothiodystrophy (TTD). The repair of damaged DNA involves at least 30 polypeptides within two different sub-pathways of NER known as transcription-coupled repair (TCR-NER) and global genome repair (GGR-NER). TCR refers to the expedited repair of lesions located in the actively transcribed strand of genes by RNA polymerase II (RNAP II). In GGR-NER the first step of damage recognition involves XPC-hHR23B complex together with XPE complex (in prokaryotes, uvrAB complex). The following steps of GGR-NER and TCR-NER are similar.

Genes
  ligA (SKTS_21620): DNA ligase (NAD+) [K01972; EC 6.5.1.2]
  polA (SKTS_00180): DNA polymerase I [K02335; EC 2.7.7.7]
  uvrD (SKTS_00230): ATP-dependent DNA helicase UvrD/PcrA/SRS2 [K03657; EC 5.6.2.4]
  uvrA (SKTS_05700): excinuclease ABC subunit A [K03701]
  uvrB (SKTS_17850): excinuclease ABC subunit B [K03702]
  uvrC (SKTS_19050): excinuclease ABC subunit C [K03703]
  mfd (SKTS_18630): transcription-repair coupling factor (superfamily II helicase) [K03723; EC 5.6.2.4]
